A KEGG organism pathway
Organism: Methylocystis heyeri (Prokaryotes > Bacteria > Alphaproteobacteria > Methylocystis)
Genes are placed on KEGG's reference pathway by orthology. The organism may not use every step.
Only part of this genome's gene assignments is listed here.

Genes:
  H2LOC_001110: serine acetyltransferase [K00640; EC 2.3.1.30]
  cysE (H2LOC_007420): serine O-acetyltransferase [K00640; EC 2.3.1.30]
  cysE (H2LOC_012735): serine O-acetyltransferase [K00640; EC 2.3.1.30]
  cysE (H2LOC_019840): serine O-acetyltransferase [K00640; EC 2.3.1.30]
  H2LOC_013880: MBOAT family protein [K19294]

This pathway is Exopolysaccharide biosynthesis - Methylocystis heyeri.
KEGG pathway mhey00543
Class: Metabolism > Glycan biosynthesis and metabolism

Extracellular polysaccharides or exopolysaccharides (EPS) are diverse macromolecules synthesized by microorganisms and secreted into the surrounding environment. Major parts of biofilms for bacterial communities are formed by exopolysaccharides, such as colonic acid, alginate, Psl polysaccharide, poly-N-acetyl-glucosamine and vibrio polysaccharide. Other examples of EPSs include amylovoran and stewartan in plant-pathogenic bacteria, as well as industrially used xanthan.
